A KEGG organism pathway
Organism: Phytobacter diazotrophicus (Prokaryotes > Bacteria > Enterobacteria > Phytobacter)
Derived from the reference map by orthology, which does not show that the pathway is active here.

Reaction sequence 1
(1) UDP-glucose => UDP-glucuronate. UDP-glucose + H2O + 2 NAD+ <=> UDP-glucuronate + 2 NADH + 2 H+ (R00286, EC 1.1.1.22). Catalysed by UDPglucose 6-dehydrogenase: ugd (HHA33_11075).
(2) UDP-glucuronate => UDP-L-Ara4O. UDP-glucuronate + NAD+ <=> UDP-L-Ara4O + CO2 + NADH + H+ (R07658, EC 1.1.1.305). Catalysed by UDP-4-amino-4-deoxy-L-arabinose formyltransferase / UDP-glucuronic acid dehydrogenase (UDP-4-keto-hexauronic acid decarboxylating): arnA (HHA33_21215).
(3) UDP-L-Ara4O => UDP-L-Ara4N. UDP-L-Ara4O + L-Glutamate <=> UDP-L-Ara4N + 2-Oxoglutarate (R07659, EC 2.6.1.87). Catalysed by UDP-4-amino-4-deoxy-L-arabinose-oxoglutarate aminotransferase: arnB (HHA33_21205).
(4) UDP-L-Ara4N => UDP-L-Ara4FN. 10-Formyltetrahydrofolate + UDP-L-Ara4N <=> Tetrahydrofolate + UDP-L-Ara4FN (R07660, EC 2.1.2.13). Catalysed by UDP-4-amino-4-deoxy-L-arabinose formyltransferase / UDP-glucuronic acid dehydrogenase (UDP-4-keto-hexauronic acid decarboxylating): arnA.
(5) UDP-L-Ara4FN => Undecaprenyl phosphate alpha-L-Ara4FN. UDP-L-Ara4FN + di-trans,poly-cis-Undecaprenyl phosphate <=> Undecaprenyl phosphate alpha-L-Ara4FN + UDP (R07661, EC 2.4.2.53). Catalysed by undecaprenyl-phosphate 4-deoxy-4-formamido-L-arabinose transferase: arnC (HHA33_21210).
(6) Undecaprenyl phosphate alpha-L-Ara4FN => Undecaprenyl phosphate alpha-L-Ara4N. Undecaprenyl phosphate alpha-L-Ara4FN + H2O <=> Undecaprenyl phosphate alpha-L-Ara4N + Formate (R07662, EC 3.5.1.-). Catalysed by undecaprenyl phosphate-alpha-L-ara4FN deformylase: HHA33_21220.

Reaction sequence 2
(1) Sedoheptulose 7-phosphate <=> D-glycero-beta-D-manno-Heptose 7-phosphate (R05645, EC 5.3.1.28). Catalysed by D-sedoheptulose 7-phosphate isomerase: lpcA (HHA33_23020).
(2) D-glycero-beta-D-manno-Heptose 7-phosphate => D-glycero-beta-D-manno-Heptose 1,7-bisphosphate. ATP + D-glycero-beta-D-manno-Heptose 7-phosphate <=> ADP + D-glycero-beta-D-manno-Heptose 1,7-bisphosphate (R05646, EC 2.7.1.167). Catalysed by D-beta-D-heptose 7-phosphate kinase / D-beta-D-heptose 1-phosphate adenosyltransferase: hldE (HHA33_05955).
(3) D-glycero-beta-D-manno-Heptose 1,7-bisphosphate => D-glycero-beta-D-manno-Heptose 1-phosphate. D-glycero-beta-D-manno-Heptose 1,7-bisphosphate + H2O <=> D-glycero-beta-D-manno-Heptose 1-phosphate + Orthophosphate (R05647, EC 3.1.3.82). Catalysed by D-glycero-D-manno-heptose 1,7-bisphosphate phosphatase: gmhB (HHA33_23315).
(4) D-glycero-beta-D-manno-Heptose 1-phosphate => ADP-D-glycero-beta-D-manno-heptose. ATP + D-glycero-beta-D-manno-Heptose 1-phosphate <=> Diphosphate + ADP-D-glycero-beta-D-manno-heptose (R05644, EC 2.7.7.70). Catalysed by D-beta-D-heptose 7-phosphate kinase / D-beta-D-heptose 1-phosphate adenosyltransferase: hldE.
(5) ADP-D-glycero-beta-D-manno-heptose <=> ADP-L-glycero-beta-D-manno-heptose (R05176, EC 5.1.3.20). Catalysed by ADP-L-glycero-D-manno-heptose 6-epimerase: rfaD (HHA33_02835).

Reaction sequence 3
(1) D-Ribulose 5-phosphate <=> D-Arabinose 5-phosphate. D-Arabinose 5-phosphate <=> D-Ribulose 5-phosphate (R01530, EC 5.3.1.13). Catalysed by arabinose-5-phosphate isomerase: kdsD (HHA33_05120).
(2) D-Arabinose 5-phosphate => 3-Deoxy-D-manno-octulosonate 8-phosphate. 3-Deoxy-D-manno-octulosonate 8-phosphate + Orthophosphate <=> Phosphoenolpyruvate + D-Arabinose 5-phosphate + H2O (R03254, EC 2.5.1.55). Catalysed by 2-dehydro-3-deoxyphosphooctonate aldolase (KDO 8-P synthase): kdsA (HHA33_16420).
(3) 3-Deoxy-D-manno-octulosonate 8-phosphate => 3-Deoxy-D-manno-octulosonate. 3-Deoxy-D-manno-octulosonate 8-phosphate + H2O <=> 3-Deoxy-D-manno-octulosonate + Orthophosphate (R03350, EC 3.1.3.45). Catalysed by 3-deoxy-D-manno-octulosonate 8-phosphate phosphatase (KDO 8-P phosphatase): kdsC (HHA33_05115).
(4) 3-Deoxy-D-manno-octulosonate => CMP-3-deoxy-D-manno-octulosonate. CTP + 3-Deoxy-D-manno-octulosonate <=> Diphosphate + CMP-3-deoxy-D-manno-octulosonate (R03351, EC 2.7.7.38). Catalysed by 3-deoxy-manno-octulosonate cytidylyltransferase (CMP-KDO synthetase): kdsB (HHA33_19045).

Reaction sequence 4
(1) D-Glucose 1-phosphate => dTDP-glucose. dTTP + D-Glucose 1-phosphate <=> Diphosphate + dTDP-glucose (R02328, EC 2.7.7.24). Catalysed by glucose-1-phosphate thymidylyltransferase: rfbA (HHA33_11020).
(2) dTDP-glucose => dTDP-4-oxo-6-deoxy-D-glucose. dTDP-glucose <=> dTDP-4-oxo-6-deoxy-D-glucose + H2O (R06513, EC 4.2.1.46). Catalysed by dTDP-glucose 4,6-dehydratase: rfbB (HHA33_11015).
(3) dTDP-4-oxo-6-deoxy-D-glucose <=> dTDP-4-dehydro-beta-L-rhamnose (R06514, EC 5.1.3.13). Catalysed by dTDP-4-dehydrorhamnose 3,5-epimerase: rfbC (HHA33_11035).
(4) dTDP-4-dehydro-beta-L-rhamnose => dTDP-L-rhamnose. dTDP-L-rhamnose + NADP+ <=> dTDP-4-dehydro-beta-L-rhamnose + NADPH + H+ (R02777, EC 1.1.1.133). Catalysed by dTDP-4-dehydrorhamnose reductase: rfbD (HHA33_11025).

Reaction sequence 5
(1) D-Glucose 1-phosphate => dTDP-glucose. Reaction R02328 (rfbA), as in step 1 of reaction sequence 4.
(2) dTDP-glucose => dTDP-4-oxo-6-deoxy-D-glucose. Reaction R06513 (rfbB), as in step 2 of reaction sequence 4.
(3) dTDP-4-oxo-6-deoxy-D-glucose => dTDP-4-amino-4,6-dideoxy-D-galactose. dTDP-4-amino-4,6-dideoxy-D-galactose + 2-Oxoglutarate <=> dTDP-4-oxo-6-deoxy-D-glucose + L-Glutamate (R04438, EC 2.6.1.59). Catalysed by dTDP-4-amino-4,6-dideoxygalactose transaminase: rffA (HHA33_01235).
(4) dTDP-4-amino-4,6-dideoxy-D-galactose => dTDP-4-acetamido-4,6-dideoxy-alpha-D-galactose. Acetyl-CoA + dTDP-4-amino-4,6-dideoxy-D-galactose <=> CoA + dTDP-4-acetamido-4,6-dideoxy-alpha-D-galactose (R10142, EC 2.3.1.210). Catalysed by dTDP-4-amino-4,6-dideoxy-D-galactose acyltransferase: rffC (HHA33_01240).

Reaction sequence 6
(1) GDP-mannose => GDP-4-dehydro-6-deoxy-D-mannose. GDP-mannose <=> GDP-4-dehydro-6-deoxy-D-mannose + H2O (R00888, EC 4.2.1.47). Catalysed by GDPmannose 4,6-dehydratase: gmd (HHA33_10955).
(2) GDP-4-dehydro-6-deoxy-D-mannose => GDP-L-fucose. GDP-L-fucose + NADP+ <=> GDP-4-dehydro-6-deoxy-D-mannose + NADPH + H+ (R05692, EC 1.1.1.271). Catalysed by GDP-L-fucose synthase: HHA33_10960.

Reaction sequence 7
(1) UDP-N-acetyl-alpha-D-glucosamine <=> UDP-N-acetyl-D-mannosamine (R00420, EC 5.1.3.14). Catalysed by UDP-N-acetylglucosamine 2-epimerase (non-hydrolysing): wecB (HHA33_01250).
(2) UDP-N-acetyl-D-mannosamine => UDP-N-acetyl-D-mannosaminouronate. UDP-N-acetyl-D-mannosamine + 2 NAD+ + H2O <=> UDP-N-acetyl-D-mannosaminouronate + 2 NADH + 2 H+ (R03317, EC 1.1.1.336). Catalysed by UDP-N-acetyl-D-mannosaminuronic acid dehydrogenase: wecC (HHA33_01245).

Reaction sequence 8 (genes listed for only part of it)
(1) Sedoheptulose 7-phosphate <=> D-glycero-alpha-D-manno-Heptose 7-phosphate (R09769, EC 5.3.1.28). Catalysed by D-sedoheptulose 7-phosphate isomerase: lpcA.
(2) D-glycero-alpha-D-manno-Heptose 7-phosphate => D-glycero-alpha-D-manno-Heptose 1,7-bisphosphate. Reaction R09770. No gene is listed for this step.
(3) D-glycero-alpha-D-manno-Heptose 1,7-bisphosphate => D-glycero-alpha-D-manno-Heptose 1-phosphate. D-glycero-alpha-D-manno-Heptose 1,7-bisphosphate + H2O <=> D-glycero-alpha-D-manno-Heptose 1-phosphate + Orthophosphate (R09771, EC 3.1.3.83). Catalysed by D-glycero-D-manno-heptose 1,7-bisphosphate phosphatase: gmhB.
(4) D-glycero-alpha-D-manno-Heptose 1-phosphate => GDP-D-glycero-alpha-D-manno-heptose. Reaction R09772. No gene is listed for this step.

Further reactions
- N-Acetyl-D-mannosamine => N-Acetyl-D-mannosamine 6-phosphate. ATP + N-Acetyl-D-mannosamine <=> ADP + N-Acetyl-D-mannosamine 6-phosphate (R02705, EC 2.7.1.60). Catalysed by N-acylmannosamine kinase: HHA33_05035.
- dTDP-4-oxo-6-deoxy-D-glucose => dTDP-4-amino-4,6-dideoxy-D-glucose. dTDP-4-amino-4,6-dideoxy-D-glucose + 2-Oxoglutarate <=> dTDP-4-oxo-6-deoxy-D-glucose + L-Glutamate (R02773, EC 2.6.1.33). Catalysed by dTDP-4-amino-4,6-dideoxy-D-glucose transaminase: HHA33_11055.
- D-Mannose 1-phosphate <=> GDP-mannose. GTP + D-Mannose 1-phosphate <=> Diphosphate + GDP-mannose (R00885, EC 2.7.7.13). Catalysed by mannose-1-phosphate guanylyltransferase: cpsB (HHA33_10975).
- N-Acetylneuraminate => N-Acetyl-D-mannosamine. N-Acetylneuraminate <=> N-Acetyl-D-mannosamine + Pyruvate (R01811, EC 4.1.3.3). Catalysed by N-acetylneuraminate lyase: nanA (HHA33_05020).
- D-Glucose 1-phosphate <=> UDP-glucose. UTP + D-Glucose 1-phosphate <=> Diphosphate + UDP-glucose (R00289, EC 2.7.7.9). Catalysed by UTP--glucose-1-phosphate uridylyltransferase: galU (HHA33_06985), galF (HHA33_11010), galU (HHA33_16250).
- N-Acetyl-alpha-D-glucosamine 1-phosphate => UDP-N-acetyl-alpha-D-glucosamine. UTP + N-Acetyl-alpha-D-glucosamine 1-phosphate <=> Diphosphate + UDP-N-acetyl-alpha-D-glucosamine (R00416, EC 2.7.7.23). Catalysed by bifunctional UDP-N-acetylglucosamine pyrophosphorylase / glucosamine-1-phosphate N-acetyltransferase: glmU (HHA33_02160).

Name of this pathway: O-Antigen nucleotide sugar biosynthesis - Phytobacter diazotrophicus
KEGG pathway pdz00541
Class: Metabolism > Glycan biosynthesis and metabolism

Modules complete in this genome
- CMP-KDO biosynthesis, ribulose-5P => CMP-KDO (M00063)
- ADP-LDmanHep biosynthesis, sedoheptulose-7P => ADP-LDmanHep (M00064)
- Und-P-alpha-L-Ara4N biosynthesis, UDP-Glc => UDP-L-Ara4FN => Und-P-alpha-L-Ara4N (M00761)
- dTDP-L-Rha biosynthesis, Glc-1P => dTDP-L-Rha (M00793)
- GDP-L-Fuc biosynthesis, GDP-Man => GDP-L-Fuc (M01016)
- UDP-ManNAcA biosynthesis, UDP-GlcNAc => UDP-ManNAcA (M01014)
- dTDP-D-Fuc4NAc biosynthesis, Glc-1P => dTDP-D-Fuc4NAc (M01025)
